Organism: Caminibacter mediatlanticus TB-2, genome GCF_005843985.1 (Campylobacterota); 3 of 4 orthologous groups of one pathway present.

- SerA, Phosphoglycerate dehydrogenase (COG0111; EC 1.1.1.95): FE773_RS06250 (WP_138323503.1, 522 aa)
- SerB, Phosphoserine phosphatase (COG0560; EC 3.1.3.3): FE773_RS04500 (WP_138323241.1, 206 aa)
- GlyA, Glycine/serine hydroxymethyltransferase (COG0112; EC 2.1.2.1): FE773_RS06325 (WP_138323517.1, 415 aa)
Not found in this genome: SerC (COG1932)

Pathway or system: Serine biosynthesis.
